Molybdopterin biosynthesis in Qipengyuania algicida

Class: Cofactor biosynthesis. Proteins placed by automatic annotation (unreviewed entries).

Member: molybdopterin synthase (EC 2.8.1.12). Genes: GRI58_00045 (A0A845AE14)
  2 [molybdopterin-synthase sulfur-carrier protein]-C-terminal-Gly-aminoethanethioate + cyclic pyranopterin phosphate + H2O = molybdopterin + 2 [molybdopterin-synthase sulfur-carrier protein]-C-terminal Gly-Gly + 2 H(+) [RHEA:26333]
Member: molybdopterin molybdotransferase (EC 2.10.1.1). Genes: GRI58_06865 (A0A845AHZ5)
  adenylyl-molybdopterin + molybdate = Mo-molybdopterin + AMP + H(+) [RHEA:35047]
Member: GTP 3',8-cyclase (EC 4.1.99.22). Genes: moaA (GRI58_03390, A0A845AH31)
  GTP + AH2 + S-adenosyl-L-methionine = (8S)-3',8-cyclo-7,8-dihydroguanosine 5'-triphosphate + 5'-deoxyadenosine + L-methionine + A + H(+) [RHEA:49576]
Member: cyclic pyranopterin monophosphate synthase (EC 4.6.1.17). Genes: moaC (GRI58_06860, A0A845AE71)
  (8S)-3',8-cyclo-7,8-dihydroguanosine 5'-triphosphate = cyclic pyranopterin phosphate + diphosphate [RHEA:49580]
Other members. Genes: moaB (GRI58_09025, A0A845AIF6)
